# Vesicle trafficking > post-Golgi trafficking > target membrane fusion > regulation > regulatory protein (VPS45)

Organism: Hordeum vulgare
Source: MapMan bin assignment (PLAZA 5.0)

Genes assigned to this bin (1):
- Horvu_MOREX_2H01G376800

Identifier: 22.3.5.2.1
Parent bin: Vesicle trafficking > post-Golgi trafficking > target membrane fusion > regulation
